EMBL GEMs Neomegalonema perideroedes DSM 15528: Nucleotide Metabolism
Organism: Neomegalonema perideroedes DSM 15528
3 reactions and 3 genes.
The model file names no subsystems; reactions are grouped by the subsystem or pathway that their identifiers have in BiGG, VMH, KEGG or MetaCyc, so a group may be only a fragment of its pathway.

reaction | equation | compartment | EC | gene rule | PMID
ADK2: Adenylate kinase (Inorganic triphosphate) | AMP + Inorganic triphosphate <-> ADP + Diphosphate | cytosol | 2.7.4.3 | WP_018631593.1 | -
CTPS1: CTP synthase  NH3 | ATP + Ammonium + UTP -> ADP + CTP + 2 H+ + Phosphate | cytosol | 6.3.4.2 | WP_018632398.1 | -
MCSNAH: 5-Methylcytosine aminohydrolase | H+ + H2O + 5-Methylcytosine <-> Ammonium + Thymine | cytosol | 3.5.4.1 | WP_083922931.1 | -